CDP-diacylglycerol biosynthesis in Chryseobacterium oranimense

Class: Phospholipid metabolism. Proteins placed by automatic annotation (unreviewed entries).

Sub-pathway: CDP-diacylglycerol from sn-glycerol 3-phosphate
Step 3 of 3: phosphatidate cytidylyltransferase (EC 2.7.7.41). Genes: SAMN05421866_1783 (A0A1M5PEA4)
  a 1,2-diacyl-sn-glycero-3-phosphate + CTP + H(+) = a CDP-1,2-diacyl-sn-glycerol + diphosphate [RHEA:16229]
